PpGpp biosynthesis in Listeria welshimeri serovar 6b str. SLCC5334

Class: Purine metabolism. Proteins placed by automatic annotation (unreviewed entries).

Sub-pathway: ppGpp from GTP
Step 1 of 2: GTP diphosphokinase (EC 2.7.6.5). Genes: relA (lwe1536, A0AIX2)
  GTP + ATP = guanosine 3'-diphosphate 5'-triphosphate + AMP [RHEA:22088]

Not placed at a step:
Other members. Genes: lwe0760 (A0AGP6), lwe0949 (A0AH85)
